transforming growth factor-beta Smad dependent signaling pathway
Chlorocebus sabaeus, Rat Genome Database Pathway Ontology annotations

Transforming growth factor-beta (TGF-beta) signaling is one of the best characterized modules of the Tgf-b superfamily pathways. Binding to the type II receptor leads to activation of the type I receptor and subsequent activation of the Smad pathway. Nuclear translocation of Smad(s) and interaction with transcription factors leads to activation or repression of many genes.

Identifier: PW:0000490
Parent terms: is a transforming growth factor-beta signaling pathway; is a signaling pathway pertinent to development
Child terms with annotated genes: altered transforming growth factor-beta Smad dependent signaling pathway (7)
Evidence codes: ISO sequence orthology

Genes annotated directly (26):
- A2M (alpha-2-macroglobulin): ISO PMID:12809600
- ATF3 (activating transcription factor 3): ISO PMID:16322555
- CREB1 (cAMP responsive element binding protein 1): ISO PMID:16891311
- CREBBP (CREB binding lysine acetyltransferase): ISO PMID:16322555
- DCN (decorin): ISO PMID:12809600
- FKBP1A (FKBP prolyl isomerase 1A): ISO from PID; ISO PMID:12809600
- FOXH1 (forkhead box H1): ISO PMID:16322555
- FOXO1 (forkhead box O1): ISO PMID:16322555
- FOXO3 (forkhead box O3): ISO PMID:16322555
- FOXO4 (forkhead box O4): ISO PMID:16322555
- RUNX1 (RUNX family transcription factor 1): ISO PMID:16322555
- RUNX2 (RUNX family transcription factor 2): ISO PMID:16322555
- RUNX3 (RUNX family transcription factor 3): ISO PMID:16322555
- SMAD2 (SMAD family member 2): ISO from PID; ISO PMID:12809600; ISO PMID:16959941
- SMAD3 (SMAD family member 3): ISO from PID; ISO PMID:12702545; ISO PMID:12809600
- SMAD4 (SMAD family member 4): ISO from PID; ISO PMID:12809600; ISO PMID:16959941
- SMAD7 (SMAD family member 7): ISO from PID; ISO PMID:12809600
- SMURF1 (SMAD specific E3 ubiquitin protein ligase 1): ISO from PID; ISO PMID:12809600
- SMURF2 (SMAD specific E3 ubiquitin protein ligase 2): ISO from PID; ISO PMID:12809600
- TGFB1 (transforming growth factor beta 1): ISO from PID; ISO PMID:15109563
- TGFB2 (transforming growth factor beta 2): ISO from PID; ISO PMID:15109563
- TGFB3 (transforming growth factor beta 3): ISO from PID; ISO PMID:12809600
- TGFBR1 (transforming growth factor beta receptor 1): ISO from PID; ISO PMID:12809600; ISO PMID:18684975
- TGFBR2 (transforming growth factor beta receptor 2): ISO from PID; ISO PMID:12809600; ISO PMID:18684975
- TGFBR3 (transforming growth factor beta receptor 3): ISO from PID; ISO PMID:12809600
- ZFYVE9 (zinc finger FYVE-type containing 9): ISO from PID; ISO PMID:12809600

Genes annotated directly: ISO from PID (40):
- ARRB2 (arrestin beta 2)
- AXIN1 (axin 1)
- BAMBI (BMP and activin membrane bound inhibitor)
- CAMK2A (calcium/calmodulin dependent protein kinase II alpha)
- CAV1 (caveolin 1)
- CCN2 (cellular communication network factor 2)
- CTNNB1 (catenin beta 1)
- DACT2 (dishevelled binding antagonist of beta catenin 2)
- DAXX (death domain associated protein)
- DYNLRB1 (dynein light chain roadblock-type 1)
- EIF2A (eukaryotic translation initiation factor 2A)
- GRB2 (growth factor receptor bound protein 2)
- ITCH (itchy E3 ubiquitin protein ligase)
- MAP3K7 (mitogen-activated protein kinase kinase kinase 7)
- NEDD4L (NEDD4 like E3 ubiquitin protein ligase)
- OCLN (occludin)
- PARD6A (par-6 family cell polarity regulator alpha)
- PDPK1 (3-phosphoinositide dependent protein kinase 1)
- PML (PML nuclear body scaffold)
- PPP1CA (protein phosphatase 1 catalytic subunit alpha)
- PPP1R15A (protein phosphatase 1 regulatory subunit 15A)
- PPP2CA (protein phosphatase 2 catalytic subunit alpha)
- PPP2CB (protein phosphatase 2 catalytic subunit beta)
- PPP2R2A (protein phosphatase 2 regulatory subunit Balpha)
- RHOA (ras homolog family member A)
- RNF111 (ring finger protein 111)
- RPS6KB1 (ribosomal protein S6 kinase B1)
- SHC1 (SHC adaptor protein 1)
- SKIL (SKI like proto-oncogene)
- SOS1 (SOS Ras/Rac guanine nucleotide exchange factor 1)
- SPTBN1 (spectrin beta, non-erythrocytic 1)
- STRAP (serine/threonine kinase receptor associated protein)
- TAB1 (TGF-beta activated kinase 1 (MAP3K7) binding protein 1)
- TAB2 (TGF-beta activated kinase 1 (MAP3K7) binding protein 2)
- TGFBRAP1 (transforming growth factor beta receptor associated protein 1)
- WWP1 (WW domain containing E3 ubiquitin protein ligase 1)
- XIAP (X-linked inhibitor of apoptosis)
- YAP1 (Yes1 associated transcriptional regulator)
- YWHAE (tyrosine 3-monooxygenase/tryptophan 5-monooxygenase activation protein epsilon)
- ZFYVE16 (zinc finger FYVE-type containing 16)
